# Naphthalene degradation - Vibrio chagasii YSX05
KEGG pathway vcg00626
Organism: Vibrio chagasii YSX05
Derived from the reference map by orthology, which does not show that the pathway is active here.
Only part of this genome's gene assignments is listed here.
Class: Metabolism > Xenobiotics biodegradation and metabolism

Reactions
1-Hydroxymethylnaphthalene => 1-Naphthaldehyde. 1-Hydroxymethylnaphthalene + NAD+ <=> 1-Naphthaldehyde + NADH + H+ (R06917, EC 1.1.1.1). Catalysed by acetaldehyde dehydrogenase / alcohol dehydrogenase: adhE (L0991_02485).
(2-Naphthyl)methanol => 2-Naphthaldehyde. (2-Naphthyl)methanol + NAD+ <=> 2-Naphthaldehyde + NADH + H+ (R06927, EC 1.1.1.1). Catalysed by acetaldehyde dehydrogenase / alcohol dehydrogenase: adhE.
